Organism: Neptunomonas concharum JCM17730, genome GCF_008630635.1 (Gammaproteobacteria); 6 of 9 orthologous groups of one pathway present.

- NadB, Aspartate oxidase (COG0029; EC 1.4.3.16): F0U83_RS13460 (WP_138986712.1, 528 aa)
  L-aspartate + O2 = iminosuccinate + H2O2
- NadA, Quinolinate synthase (COG0379; EC 2.5.1.72): F0U83_RS09515 (WP_138988314.1, 350 aa)
  iminosuccinate + dihydroxyacetone phosphate = quinolinate + phosphate + 2 H2O + H(+)
- NadC, Nicotinate-nucleotide pyrophosphorylase (COG0157; EC 2.4.2.19): F0U83_RS04610 (WP_138988751.1, 279 aa)
  nicotinate beta-D-ribonucleotide + CO2 + diphosphate = quinolinate + 5-phospho-alpha-D-ribose 1-diphosphate + 2 H(+)
- NadD, Nicotinate mononucleotide adenylyltransferase (COG1057; EC 2.7.7.18): F0U83_RS02490 (WP_246077610.1, 221 aa)
  nicotinate beta-D-ribonucleotide + ATP + H(+) = deamido-NAD(+) + diphosphate
- NadE, NAD+ synthase (COG0171; EC 6.3.1.5): F0U83_RS15470 (WP_138988221.1, 277 aa)
  deamido-NAD(+) + NH4(+) + ATP = AMP + diphosphate + NAD(+) + H(+)
- PncC, Nicotinamide mononucleotide deamidase (COG1546; EC 3.5.1.42): F0U83_RS02900 (WP_246077615.1, 165 aa)
  beta-nicotinamide D-ribonucleotide + H2O = nicotinate beta-D-ribonucleotide + NH4(+)
Not found in this genome: PncB (COG1488), NadR (COG1056), NadR3 (COG3172)

Pathway or system: NAD biosynthesis.
